Organism: Solanum tuberosum
Source: PlantRegMap
Method: promoter motif matches that lie in conserved elements or pass the FunTFBS conservation filter

Targets with a functional binding site (FunTFBS) (8):
PGSC0003DMG400000803, PGSC0003DMG400002204, PGSC0003DMG400010126, PGSC0003DMG400013523, PGSC0003DMG400017813, PGSC0003DMG400021602, PGSC0003DMG401022374, PGSC0003DMG402031052

Targets with a motif in a conserved element (40):
PGSC0003DMG400001215, PGSC0003DMG400001460, PGSC0003DMG400003248, PGSC0003DMG400003916, PGSC0003DMG400004888, PGSC0003DMG400006977, PGSC0003DMG400007149, PGSC0003DMG400008254, PGSC0003DMG400008417, PGSC0003DMG400010468, PGSC0003DMG400011234, PGSC0003DMG400013265, PGSC0003DMG400013760, PGSC0003DMG400017722, PGSC0003DMG400018515, PGSC0003DMG400018755, PGSC0003DMG400019002, PGSC0003DMG400020211, PGSC0003DMG400021956, PGSC0003DMG400022089, PGSC0003DMG400024950, PGSC0003DMG400025578, PGSC0003DMG400025625, PGSC0003DMG400026482, PGSC0003DMG400026516,
PGSC0003DMG400026965, PGSC0003DMG400027358, PGSC0003DMG400027857, PGSC0003DMG400028137, PGSC0003DMG400028465, PGSC0003DMG400031808, PGSC0003DMG400033908, PGSC0003DMG400042313, PGSC0003DMG401004755, PGSC0003DMG401015867, PGSC0003DMG401018785, PGSC0003DMG402009870, PGSC0003DMG402015867, PGSC0003DMG402025785, STCESA3

Regulon: PGSC0003DMG400020711 targets
